Organism: Pseudomonas trivialis. Proteins placed by automatic annotation (unreviewed entries).

Member: gamma-glutamyltransferase (EC 2.3.2.2); glutathione gamma-glutamate hydrolase (EC 3.4.19.13). Genes: ggt (AA957_01100, A0A0H5A4E8)
  an N-terminal (5-L-glutamyl)-[peptide] + an alpha-amino acid = 5-L-glutamyl amino acid + an N-terminal L-alpha-aminoacyl-[peptide] [RHEA:23904]
  glutathione + H2O = L-cysteinylglycine + L-glutamate [RHEA:28807]
  an S-substituted glutathione + H2O = an S-substituted L-cysteinylglycine + L-glutamate [RHEA:59468]
Member: gamma-glutamyltransferase (EC 2.3.2.2); glutathione gamma-glutamate hydrolase (EC 3.4.19.13). Genes: AA957_10500 (A0A0H5A665)
  an N-terminal (5-L-glutamyl)-[peptide] + an alpha-amino acid = 5-L-glutamyl amino acid + an N-terminal L-alpha-aminoacyl-[peptide] [RHEA:23904]
  an S-substituted glutathione + H2O = an S-substituted L-cysteinylglycine + L-glutamate [RHEA:59468]
  glutathione + H2O = L-cysteinylglycine + L-glutamate [RHEA:28807]
Member: glutathione gamma-glutamate hydrolase (EC 3.4.19.13); gamma-glutamyltransferase (EC 2.3.2.2). Genes: AA957_03465 (A0A0H5A6N8)
  an S-substituted glutathione + H2O = an S-substituted L-cysteinylglycine + L-glutamate [RHEA:59468]
  glutathione + H2O = L-cysteinylglycine + L-glutamate [RHEA:28807]
  an N-terminal (5-L-glutamyl)-[peptide] + an alpha-amino acid = 5-L-glutamyl amino acid + an N-terminal L-alpha-aminoacyl-[peptide] [RHEA:23904]

Pathway: glutathione metabolism (sulfur metabolism) in Pseudomonas trivialis.
